Regulon: Peaxi162Scf00714g00331 targets
Species: Petunia axillaris
Database: PlantRegMap
Method: promoter scan with the factor's binding motif, no further support

Genes with the motif in their promoter (697):
Peaxi162Scf00000g05838, Peaxi162Scf00000t00281, Peaxi162Scf00000t00781, Peaxi162Scf00001g00055, Peaxi162Scf00001g03224, Peaxi162Scf00001g10221, Peaxi162Scf00002g00313, Peaxi162Scf00002g00511, Peaxi162Scf00002g03915, Peaxi162Scf00003g00473, Peaxi162Scf00003g01338, Peaxi162Scf00003g02442, Peaxi162Scf00003g04919, Peaxi162Scf00003g05131, Peaxi162Scf00004g01918, Peaxi162Scf00004g02521, Peaxi162Scf00006g00149, Peaxi162Scf00006g00535, Peaxi162Scf00006g00811, Peaxi162Scf00008g02114, Peaxi162Scf00008t00451, Peaxi162Scf00009g00348, Peaxi162Scf00009g00632, Peaxi162Scf00009g03018, Peaxi162Scf00010g00116,
Peaxi162Scf00010g03312, Peaxi162Scf00011g00203, Peaxi162Scf00011g00293, Peaxi162Scf00011g00363, Peaxi162Scf00011g01425, Peaxi162Scf00011g01641, Peaxi162Scf00011t00022, Peaxi162Scf00011t00291, Peaxi162Scf00012g00269, Peaxi162Scf00012g00273, Peaxi162Scf00013g00937, Peaxi162Scf00013g03437, Peaxi162Scf00014g00287, Peaxi162Scf00015g00109, Peaxi162Scf00015g00308, Peaxi162Scf00015g00456, Peaxi162Scf00015g02918, Peaxi162Scf00016g00187, Peaxi162Scf00016g00826, Peaxi162Scf00016g01731, Peaxi162Scf00016g01742, Peaxi162Scf00016g01821, Peaxi162Scf00017g02716, Peaxi162Scf00017g02718, Peaxi162Scf00017g02910,
Peaxi162Scf00017g03277, Peaxi162Scf00018g00311, Peaxi162Scf00019g00033, Peaxi162Scf00020g00813, Peaxi162Scf00020g01126, Peaxi162Scf00020g01228, Peaxi162Scf00020g01234, Peaxi162Scf00020g01812, Peaxi162Scf00020g02236, Peaxi162Scf00021g00529, Peaxi162Scf00021g00718, Peaxi162Scf00022g00037, Peaxi162Scf00023g00718, Peaxi162Scf00023g02025, Peaxi162Scf00023g02229, Peaxi162Scf00024g02016, Peaxi162Scf00024g02222, Peaxi162Scf00024t00081, Peaxi162Scf00025g00282, Peaxi162Scf00025g01320, Peaxi162Scf00026g02512, Peaxi162Scf00027g00213, Peaxi162Scf00030g00277, Peaxi162Scf00030g02415, Peaxi162Scf00033g00415,
Peaxi162Scf00037g01216, Peaxi162Scf00038g00722, Peaxi162Scf00038g00727, Peaxi162Scf00038g00838, Peaxi162Scf00038g01911, Peaxi162Scf00038g01951, Peaxi162Scf00038g02224, Peaxi162Scf00038g02237, Peaxi162Scf00038g02334, Peaxi162Scf00038g02414, Peaxi162Scf00039g00141, Peaxi162Scf00039g00818, Peaxi162Scf00039g02111, Peaxi162Scf00040g00058, Peaxi162Scf00041g00432, Peaxi162Scf00041g01739, Peaxi162Scf00042t00251, Peaxi162Scf00046g00248, Peaxi162Scf00047g00063, Peaxi162Scf00047g00439, Peaxi162Scf00047g01633, Peaxi162Scf00047g01818, Peaxi162Scf00047g02035, Peaxi162Scf00048g00207, Peaxi162Scf00050g00119,
Peaxi162Scf00050g00417, Peaxi162Scf00051g00105, Peaxi162Scf00051g00215, Peaxi162Scf00051g01410, Peaxi162Scf00052g00326, Peaxi162Scf00052g02011, Peaxi162Scf00053g00253, Peaxi162Scf00053g00618, Peaxi162Scf00055g00052, Peaxi162Scf00056g00045, Peaxi162Scf00056g00255, Peaxi162Scf00057g00419, Peaxi162Scf00058g00236, Peaxi162Scf00058g02212, Peaxi162Scf00058g02410, Peaxi162Scf00059g00129, Peaxi162Scf00060g00081, Peaxi162Scf00063g00159, Peaxi162Scf00063g00244, Peaxi162Scf00063g00311, Peaxi162Scf00064g00826, Peaxi162Scf00064g01432, Peaxi162Scf00064g01532, Peaxi162Scf00064g01633, Peaxi162Scf00065g00077,
Peaxi162Scf00066g00164, Peaxi162Scf00066g01516, Peaxi162Scf00068g00172, Peaxi162Scf00070g00028, Peaxi162Scf00071g00940, Peaxi162Scf00071g01911, Peaxi162Scf00072g00021, Peaxi162Scf00072g00222, Peaxi162Scf00073g00028, Peaxi162Scf00073g00226, Peaxi162Scf00073g00720, Peaxi162Scf00073g01730, Peaxi162Scf00074g00526, Peaxi162Scf00074g00629, Peaxi162Scf00074g00634, Peaxi162Scf00074g01528, Peaxi162Scf00074g01819, Peaxi162Scf00075g01711, Peaxi162Scf00075g01919, Peaxi162Scf00076g00081, Peaxi162Scf00076g00918, Peaxi162Scf00077g00146, Peaxi162Scf00078g00243, Peaxi162Scf00078g00744, Peaxi162Scf00078g00746,
Peaxi162Scf00078g01021, Peaxi162Scf00078g01329, Peaxi162Scf00078g01335, Peaxi162Scf00080g00202, Peaxi162Scf00080g00515, Peaxi162Scf00081g00088, Peaxi162Scf00081g00148, Peaxi162Scf00082g00148, Peaxi162Scf00082g01216, Peaxi162Scf00083g00015, Peaxi162Scf00083g00714, Peaxi162Scf00084g00915, Peaxi162Scf00088g01117, Peaxi162Scf00088g01217, Peaxi162Scf00089g00426, Peaxi162Scf00089g01432, Peaxi162Scf00092t00041, Peaxi162Scf00094g01915, Peaxi162Scf00095g00072, Peaxi162Scf00095g00416, Peaxi162Scf00096g01846, Peaxi162Scf00098g00815, Peaxi162Scf00099g00168, Peaxi162Scf00102g01138, Peaxi162Scf00102g01151,
Peaxi162Scf00102g01235, Peaxi162Scf00104g00615, Peaxi162Scf00105g00615, Peaxi162Scf00105g01010, Peaxi162Scf00106g00108, Peaxi162Scf00106g01317, Peaxi162Scf00106g02313, Peaxi162Scf00107g01625, Peaxi162Scf00108g00119, Peaxi162Scf00108g00173, Peaxi162Scf00110g00715, Peaxi162Scf00111g01321, Peaxi162Scf00111g01413, Peaxi162Scf00111g01456, Peaxi162Scf00111g01477, Peaxi162Scf00114g00810, Peaxi162Scf00115g00510, Peaxi162Scf00115g01117, Peaxi162Scf00116g01410, Peaxi162Scf00117g00211, Peaxi162Scf00120g00020, Peaxi162Scf00120g00033, Peaxi162Scf00120g00716, Peaxi162Scf00120g00721, Peaxi162Scf00121g00414,
Peaxi162Scf00122g02417, Peaxi162Scf00122t00062, Peaxi162Scf00125g00216, Peaxi162Scf00126g00231, Peaxi162Scf00126g00241, Peaxi162Scf00126g01514, Peaxi162Scf00128g00137, Peaxi162Scf00128g00166, Peaxi162Scf00128g00443, Peaxi162Scf00128g00627, Peaxi162Scf00128g00827, Peaxi162Scf00128g00930, Peaxi162Scf00128g01143, Peaxi162Scf00128g01224, Peaxi162Scf00128g01332, Peaxi162Scf00129g00239, Peaxi162Scf00129g01124, Peaxi162Scf00129g01535, Peaxi162Scf00130g00618, Peaxi162Scf00130g01333, Peaxi162Scf00131g00138, Peaxi162Scf00132g00819, Peaxi162Scf00132g01313, Peaxi162Scf00132t00031, Peaxi162Scf00133g00016,
Peaxi162Scf00133g00155, Peaxi162Scf00133g00726, Peaxi162Scf00133g01416, Peaxi162Scf00134g01716, Peaxi162Scf00135g00138, Peaxi162Scf00136g01214, Peaxi162Scf00136g02012, Peaxi162Scf00141g01224, Peaxi162Scf00141g01331, Peaxi162Scf00145g00103, Peaxi162Scf00145g00187, Peaxi162Scf00148g00610, Peaxi162Scf00150g00062, Peaxi162Scf00150g00711, Peaxi162Scf00152g00027, Peaxi162Scf00152g00731, Peaxi162Scf00152g00827, Peaxi162Scf00152g01234, Peaxi162Scf00152g01538, Peaxi162Scf00153g00815, Peaxi162Scf00153g01013, Peaxi162Scf00154g00002, Peaxi162Scf00154g00034, Peaxi162Scf00154g00045, Peaxi162Scf00154g00618,
Peaxi162Scf00155g00315, Peaxi162Scf00157g00014, Peaxi162Scf00158g00123, Peaxi162Scf00158g00165, Peaxi162Scf00159g00048, Peaxi162Scf00159g01112, Peaxi162Scf00160g00521, Peaxi162Scf00160g01038, Peaxi162Scf00163g00092, Peaxi162Scf00163g00523, Peaxi162Scf00164g01414, Peaxi162Scf00165g01727, Peaxi162Scf00168g00074, Peaxi162Scf00169g00064, Peaxi162Scf00169g00218, Peaxi162Scf00169t00021, Peaxi162Scf00170g00063, Peaxi162Scf00170g00121, Peaxi162Scf00170g00320, Peaxi162Scf00170g00919, Peaxi162Scf00174g00101, Peaxi162Scf00174g00717, Peaxi162Scf00174g00718, Peaxi162Scf00176g01520, Peaxi162Scf00177g00124,
Peaxi162Scf00177g00220, Peaxi162Scf00178g00113, Peaxi162Scf00178t00001, Peaxi162Scf00179g00539, Peaxi162Scf00180g00029, Peaxi162Scf00183g00092, Peaxi162Scf00188g00931, Peaxi162Scf00192g00215, Peaxi162Scf00193g00724, Peaxi162Scf00193t00011, Peaxi162Scf00194g00625, Peaxi162Scf00194g00630, Peaxi162Scf00194g00635, Peaxi162Scf00195g00522, Peaxi162Scf00201g00128, Peaxi162Scf00205g01124, Peaxi162Scf00207g00634, Peaxi162Scf00207g00637, Peaxi162Scf00207g00642, Peaxi162Scf00207g00840, Peaxi162Scf00207g01041, Peaxi162Scf00207g01237, Peaxi162Scf00207g01622, Peaxi162Scf00209g00020, Peaxi162Scf00209g00845,
Peaxi162Scf00211g00218, Peaxi162Scf00211g00219, Peaxi162Scf00211g00234, Peaxi162Scf00213g01514, Peaxi162Scf00216t00011, Peaxi162Scf00218g00096, Peaxi162Scf00221t00061, Peaxi162Scf00222g00001, Peaxi162Scf00222g00058, Peaxi162Scf00222g00523, Peaxi162Scf00224g00119, Peaxi162Scf00224g00516, Peaxi162Scf00226g00320, Peaxi162Scf00232g00030, Peaxi162Scf00238g00062, Peaxi162Scf00241g00628, Peaxi162Scf00242g01319, Peaxi162Scf00244g00413, Peaxi162Scf00244g00911, Peaxi162Scf00247g00314, Peaxi162Scf00247g00612, Peaxi162Scf00249g00812, Peaxi162Scf00249g00815, Peaxi162Scf00251g00097, Peaxi162Scf00252g00056,
Peaxi162Scf00252g00410, Peaxi162Scf00252g00914, Peaxi162Scf00253g00217, Peaxi162Scf00253g00224, Peaxi162Scf00254g00712, Peaxi162Scf00255t00001, Peaxi162Scf00258g00527, Peaxi162Scf00258g00724, Peaxi162Scf00258g00921, Peaxi162Scf00259g00026, Peaxi162Scf00259g00710, Peaxi162Scf00259t00061, Peaxi162Scf00262g00611, Peaxi162Scf00263g00320, Peaxi162Scf00263g00522, Peaxi162Scf00263g00918, Peaxi162Scf00264g00328, Peaxi162Scf00266g00081, Peaxi162Scf00268t00091, Peaxi162Scf00270g00009, Peaxi162Scf00270g00089, Peaxi162Scf00271g00023, Peaxi162Scf00272g00049, Peaxi162Scf00274g00115, Peaxi162Scf00274g00346,
Peaxi162Scf00274g00827, Peaxi162Scf00282g00336, Peaxi162Scf00282g00618, Peaxi162Scf00284g00033, Peaxi162Scf00285g00720, Peaxi162Scf00286g00929, Peaxi162Scf00287g00115, Peaxi162Scf00287g00141, Peaxi162Scf00288g00912, Peaxi162Scf00290g00102, Peaxi162Scf00294g00813, Peaxi162Scf00299g00239, Peaxi162Scf00299g01145, Peaxi162Scf00300g00088, Peaxi162Scf00301g00615, Peaxi162Scf00303g00012, Peaxi162Scf00305g00521, Peaxi162Scf00305t00041, Peaxi162Scf00310g00618, Peaxi162Scf00311g00131, Peaxi162Scf00314g00524, Peaxi162Scf00314g00530, Peaxi162Scf00314g00733, Peaxi162Scf00314g00930, Peaxi162Scf00316g00045,
Peaxi162Scf00316g00058, Peaxi162Scf00316g00329, Peaxi162Scf00316g00411, Peaxi162Scf00322g00914, Peaxi162Scf00322g00917, Peaxi162Scf00327g00413, Peaxi162Scf00329g00431, Peaxi162Scf00332g00015, Peaxi162Scf00332g00543, Peaxi162Scf00332t00002, Peaxi162Scf00334g00006, Peaxi162Scf00336g01717, Peaxi162Scf00336g01718, Peaxi162Scf00337g00617, Peaxi162Scf00337g00919, Peaxi162Scf00338g00046, Peaxi162Scf00340g00071, Peaxi162Scf00340g00111, Peaxi162Scf00341g00821, Peaxi162Scf00342g00025, Peaxi162Scf00342g00098, Peaxi162Scf00345g00619, Peaxi162Scf00345t00061, Peaxi162Scf00351g00911, Peaxi162Scf00353g00744,
Peaxi162Scf00354g00068, Peaxi162Scf00354g00112, Peaxi162Scf00358g00058, Peaxi162Scf00360g00616, Peaxi162Scf00361g00094, Peaxi162Scf00362g00038, Peaxi162Scf00362g00434, Peaxi162Scf00365g00056, Peaxi162Scf00368g00095, Peaxi162Scf00374g00732, Peaxi162Scf00377g00076, Peaxi162Scf00378g00417, Peaxi162Scf00379g00086, Peaxi162Scf00382g00826, Peaxi162Scf00384g00046, Peaxi162Scf00386g00004, Peaxi162Scf00388g01015, Peaxi162Scf00389g00621, Peaxi162Scf00389g00949, Peaxi162Scf00392g00028, Peaxi162Scf00395t00071, Peaxi162Scf00396g01321, Peaxi162Scf00399g00714, Peaxi162Scf00403g00071, Peaxi162Scf00403g00524,
Peaxi162Scf00406g00093, Peaxi162Scf00406g01119, Peaxi162Scf00407g00416, Peaxi162Scf00408g00521, Peaxi162Scf00408g00712, Peaxi162Scf00409g00220, Peaxi162Scf00411g00039, Peaxi162Scf00411g00817, Peaxi162Scf00412g00073, Peaxi162Scf00413g00828, Peaxi162Scf00416g00516, Peaxi162Scf00417g01337, Peaxi162Scf00417t00081, Peaxi162Scf00418g00024, Peaxi162Scf00424g00414, Peaxi162Scf00427g00048, Peaxi162Scf00429g00017, Peaxi162Scf00430g00515, Peaxi162Scf00434g00727, Peaxi162Scf00444g00238, Peaxi162Scf00444g00317, Peaxi162Scf00444t00031, Peaxi162Scf00447g00116, Peaxi162Scf00452g00331, Peaxi162Scf00452g00834,
Peaxi162Scf00452g00844, Peaxi162Scf00454g00012, Peaxi162Scf00456g00029, Peaxi162Scf00456t00004, Peaxi162Scf00458g00115, Peaxi162Scf00459g00810, Peaxi162Scf00463g00052, Peaxi162Scf00464g00325, Peaxi162Scf00464g00431, Peaxi162Scf00464g00433, Peaxi162Scf00466g00012, Peaxi162Scf00469g00034, Peaxi162Scf00472g00069, Peaxi162Scf00472g00081, Peaxi162Scf00473g00212, Peaxi162Scf00474g00213, Peaxi162Scf00474g00732, Peaxi162Scf00475g00416, Peaxi162Scf00480g00018, Peaxi162Scf00481g00732, Peaxi162Scf00485g01218, Peaxi162Scf00486g00002, Peaxi162Scf00487g00114, Peaxi162Scf00493g00116, Peaxi162Scf00493g00117,
Peaxi162Scf00494g00053, Peaxi162Scf00494g00513, Peaxi162Scf00499g00414, Peaxi162Scf00515g00517, Peaxi162Scf00516g00215, Peaxi162Scf00517g00431, Peaxi162Scf00517g00518, Peaxi162Scf00518g00425, Peaxi162Scf00519g00423, Peaxi162Scf00520g00221, Peaxi162Scf00528g00419, Peaxi162Scf00531g00038, Peaxi162Scf00531g00332, Peaxi162Scf00536g00112, Peaxi162Scf00538g00229, Peaxi162Scf00539g00053, Peaxi162Scf00540g00126, Peaxi162Scf00541g00329, Peaxi162Scf00541g00629, Peaxi162Scf00541g00632, Peaxi162Scf00543g00019, Peaxi162Scf00543g00420, Peaxi162Scf00543g00421, Peaxi162Scf00546g00419, Peaxi162Scf00546g00531,
Peaxi162Scf00548g00018, Peaxi162Scf00549g00428, Peaxi162Scf00550g00053, Peaxi162Scf00550g00444, Peaxi162Scf00550g00549, Peaxi162Scf00551g00069, Peaxi162Scf00552g00512, Peaxi162Scf00553g00086, Peaxi162Scf00559g00213, Peaxi162Scf00559g00415, Peaxi162Scf00560g00216, Peaxi162Scf00560g00733, Peaxi162Scf00562g00038, Peaxi162Scf00562g00611, Peaxi162Scf00569g00417, Peaxi162Scf00573g00053, Peaxi162Scf00574g00925, Peaxi162Scf00578g00525, Peaxi162Scf00583g00215, Peaxi162Scf00583g00232, Peaxi162Scf00583g00310, Peaxi162Scf00584g00112, Peaxi162Scf00585g00014, Peaxi162Scf00589g00018, Peaxi162Scf00594g00523,
Peaxi162Scf00597g00046, Peaxi162Scf00602g00008, Peaxi162Scf00604g00424, Peaxi162Scf00611g00515, Peaxi162Scf00612g00138, Peaxi162Scf00612g00139, Peaxi162Scf00613g00021, Peaxi162Scf00613g00044, Peaxi162Scf00618g00415, Peaxi162Scf00619g00911, Peaxi162Scf00620g00119, Peaxi162Scf00620g00241, Peaxi162Scf00622g00010, Peaxi162Scf00623g00518, Peaxi162Scf00624g00036, Peaxi162Scf00624g00046, Peaxi162Scf00628g00064, Peaxi162Scf00628g00514, Peaxi162Scf00637g00214, Peaxi162Scf00640g00034, Peaxi162Scf00640g00055, Peaxi162Scf00641g00816, Peaxi162Scf00643g00063, Peaxi162Scf00647g00010, Peaxi162Scf00650t00034,
Peaxi162Scf00651g00626, Peaxi162Scf00652g00035, Peaxi162Scf00656g00316, Peaxi162Scf00658g00029, Peaxi162Scf00658g00426, Peaxi162Scf00658g00636, Peaxi162Scf00660t00033, Peaxi162Scf00667g00065, Peaxi162Scf00677g00332, Peaxi162Scf00681g00018, Peaxi162Scf00681g00116, Peaxi162Scf00682g00114, Peaxi162Scf00683g00032, Peaxi162Scf00683g00036, Peaxi162Scf00688g00229, Peaxi162Scf00699g00015, Peaxi162Scf00700g00435, Peaxi162Scf00700g00625, Peaxi162Scf00702g00417, Peaxi162Scf00703g00012, Peaxi162Scf00713g00043, Peaxi162Scf00714g00331, Peaxi162Scf00714g00334, Peaxi162Scf00714g00424, Peaxi162Scf00717g00001,
Peaxi162Scf00718g00014, Peaxi162Scf00719g00053, Peaxi162Scf00732g10014, Peaxi162Scf00745g00015, Peaxi162Scf00745g00858, Peaxi162Scf00745g00859, Peaxi162Scf00753g00052, Peaxi162Scf00753g00333, Peaxi162Scf00753g00435, Peaxi162Scf00757g00002, Peaxi162Scf00757g00113, Peaxi162Scf00763g00431, Peaxi162Scf00767g00113, Peaxi162Scf00767g00418, Peaxi162Scf00770g00316, Peaxi162Scf00772g00610, Peaxi162Scf00776g00116, Peaxi162Scf00777g00211, Peaxi162Scf00783g00313, Peaxi162Scf00786g00322, Peaxi162Scf00788g00215, Peaxi162Scf00789g00216, Peaxi162Scf00789g00529, Peaxi162Scf00789t00052, Peaxi162Scf00793g00362,
Peaxi162Scf00795g00012, Peaxi162Scf00797g00012, Peaxi162Scf00801g00218, Peaxi162Scf00822g00315, Peaxi162Scf00825g00311, Peaxi162Scf00827g00063, Peaxi162Scf00828g00118, Peaxi162Scf00835g00317, Peaxi162Scf00837g00009, Peaxi162Scf00845g00118, Peaxi162Scf00845g00119, Peaxi162Scf00847g00012, Peaxi162Scf00855g00230, Peaxi162Scf00858g00216, Peaxi162Scf00859g00010, Peaxi162Scf00876g00004, Peaxi162Scf00876g00021, Peaxi162Scf00901g00035, Peaxi162Scf00912g00144, Peaxi162Scf00915g00029, Peaxi162Scf00916g00007, Peaxi162Scf00926g00007, Peaxi162Scf00928g00136, Peaxi162Scf00935g00005, Peaxi162Scf00947g00421,
Peaxi162Scf00950g00077, Peaxi162Scf00950g00611, Peaxi162Scf00955g00007, Peaxi162Scf00957g00017, Peaxi162Scf00957g00226, Peaxi162Scf00957g00332, Peaxi162Scf00968g00210, Peaxi162Scf00972g00019, Peaxi162Scf00983g00019, Peaxi162Scf00991g00013, Peaxi162Scf00993g00120, Peaxi162Scf01006g00026, Peaxi162Scf01010g00117, Peaxi162Scf01010g00216, Peaxi162Scf01013g00226, Peaxi162Scf01024g00009, Peaxi162Scf01039g00225, Peaxi162Scf01054g00025, Peaxi162Scf01056g00210, Peaxi162Scf01056g00238, Peaxi162Scf01058g00150, Peaxi162Scf01061g00008, Peaxi162Scf01067g00114, Peaxi162Scf01070g10014, Peaxi162Scf01073g00115,
Peaxi162Scf01086g00110, Peaxi162Scf01086g00142, Peaxi162Scf01132g00127, Peaxi162Scf01132g00141, Peaxi162Scf01132g00351, Peaxi162Scf01133g00014, Peaxi162Scf01164g00024, Peaxi162Scf01172g00034, Peaxi162Scf01176g00011, Peaxi162Scf01184g00015, Peaxi162Scf01211g00117, Peaxi162Scf01213g00004, Peaxi162Scf01216g00070, Peaxi162Scf01217g00011, Peaxi162Scf01253g00002, Peaxi162Scf01265g00013, Peaxi162Scf01290g00246, Peaxi162Scf01302g00033, Peaxi162Scf01306g00019, Peaxi162Scf01311g00020, Peaxi162Scf01313g00009, Peaxi162Scf01324g00245, Peaxi162Scf01328t00021, Peaxi162Scf01333g00016, Peaxi162Scf01347g00132,
Peaxi162Scf01347g00135, Peaxi162Scf01426g00018, Peaxi162Scf01440g00025, Peaxi162Scf01442t00001, Peaxi162Scf01447g00015, Peaxi162Scf01447g00016, Peaxi162Scf01558g00018, Peaxi162Scf01572g00004, Peaxi162Scf01607t00001, Peaxi162Scf01650g00041, Peaxi162Scf01694g00015, Peaxi162Scf01694g00020, Peaxi162Scf01809g00001, Peaxi162Scf01901t00001, Peaxi162Scf01985g00009, Peaxi162Scf01985g00010, Peaxi162Scf02014g00001, Peaxi162Scf02044g00011, Peaxi162Scf02266g00005, Peaxi162Scf03294g00015, Peaxi162Scf28772g00001, Peaxi162Scf75350g00001
